LOC120093241
Organism: Rattus norvegicus (translated from human by orthology)
Evidence: text mining, prediction, high-throughput screens or automatic expansion of pathway diagrams; not curated as such by hand
Identifier: A0A8I6A3R7

Text-mined or predicted regulation:
- Transcription factors without a cited paper, each regulates transcription of LOC120093241: Egr1, Ets1, Tfap2c [PAZAR, DoRothEA confidence D]; Sp2 [ENCODE-proximal]